Polypeptide chain elongation in Alteribacillus persepolensis

Class: Protein biosynthesis. Proteins placed by automatic annotation (unreviewed entries).

Other members. Genes: efp (SAMN05192534_106134, A0A1G8CZ19)
